Bile acid biosynthesis in Ursus maritimus

Class: Lipid metabolism. Proteins placed by automatic annotation (unreviewed entries).

Member: cholesterol 7alpha-monooxygenase (EC 1.14.14.23). Genes: LOC103677451 (A0A384DD48)
  cholesterol + reduced [NADPH--hemoprotein reductase] + O2 = 7alpha-hydroxycholesterol + oxidized [NADPH--hemoprotein reductase] + H2O + H(+) [RHEA:21812]
